A KEGG organism pathway
Organism: Providencia vermicola (Prokaryotes > Bacteria > Enterobacteria > Providencia)
The steps and any description are KEGG's general ones. This genome's genes are matched to them by orthology.

## Reactions
- 5-Oxopentanoate <=> Glutarate. 5-Oxopentanoate + NAD+ + H2O <=> Glutarate + NADH + H+ (R02401, EC 1.2.1.20). Catalysed by succinate-semialdehyde dehydrogenase / glutarate-semialdehyde dehydrogenase: G3341_02925, G3341_03885, G3341_16320.
- Crotonoyl-CoA => (S)-3-Hydroxybutanoyl-CoA. (S)-3-Hydroxybutanoyl-CoA <=> Crotonoyl-CoA + H2O (R03026, EC 4.2.1.17). Catalysed by enoyl-CoA hydratase: G3341_00980; 3-hydroxyacyl-CoA dehydrogenase / enoyl-CoA hydratase / 3-hydroxybutyryl-CoA epimerase: fadJ (G3341_07830); 3-hydroxyacyl-CoA dehydrogenase / enoyl-CoA hydratase / 3-hydroxybutyryl-CoA epimerase / enoyl-CoA isomerase: fadB (G3341_02660).
- (S)-3-Hydroxybutanoyl-CoA <=> Acetoacetyl-CoA. (S)-3-Hydroxybutanoyl-CoA + NAD+ <=> Acetoacetyl-CoA + NADH + H+ (R01975, EC 1.1.1.35). Catalysed by 3-hydroxyacyl-CoA dehydrogenase / enoyl-CoA hydratase / 3-hydroxybutyryl-CoA epimerase: fadJ; 3-hydroxyacyl-CoA dehydrogenase / enoyl-CoA hydratase / 3-hydroxybutyryl-CoA epimerase / enoyl-CoA isomerase: fadB.
- Acetoacetyl-CoA => Acetyl-CoA. 2 Acetyl-CoA <=> CoA + Acetoacetyl-CoA (R00238, EC 2.3.1.9). Catalysed by acetyl-CoA C-acetyltransferase: G3341_13540.
- L-Lysine <=> D-Lysine (R00460, EC 5.1.1.10). Catalysed by amino-acid racemase: G3341_11540; amino-acid racemase: G3341_10690.
- (R)-2-Hydroxyglutarate <=> 2-Oxoglutarate (R13036, EC 1.1.-.-). Catalysed by (R)-2-hydroxyglutarate dehydrogenase: G3341_11830.
- [Dihydrolipoyllysine-residue succinyltransferase] S-glutaryldihydrolipoyllysine => Glutaryl-CoA. Glutaryl-CoA + Enzyme N6-(dihydrolipoyl)lysine <=> CoA + [Dihydrolipoyllysine-residue succinyltransferase] S-glutaryldihydrolipoyllysine (R02571, EC 2.3.1.61). Catalysed by 2-oxoglutarate dehydrogenase E2 component (dihydrolipoamide succinyltransferase): odhB (G3341_14975).
- Enzyme N6-(dihydrolipoyl)lysine => Enzyme N6-(lipoyl)lysine. Enzyme N6-(dihydrolipoyl)lysine + NAD+ <=> Enzyme N6-(lipoyl)lysine + NADH + H+ (R07618, EC 1.8.1.4). Catalysed by dihydrolipoyl dehydrogenase: lpdA (G3341_06100).
- D-Lysine <=> 6-Amino-2-oxohexanoate. D-Lysine + 2-Oxo acid <=> 6-Amino-2-oxohexanoate + D-Amino acid (R02851, EC 2.6.1.21). Catalysed by D-alanine transaminase: G3341_08395.

This pathway is Lysine degradation - Providencia vermicola.
KEGG pathway pvc00310
Class: Metabolism > Amino acid metabolism
